L-serine biosynthesis in Gemmatimonas aurantiaca T-27

Class: Amino-acid biosynthesis. Proteins placed by automatic annotation (unreviewed entries).

Sub-pathway: L-serine from 3-phospho-D-glycerate
Step 1 of 3: phosphoglycerate dehydrogenase (EC 1.1.1.95); 2-oxoglutarate reductase (EC 1.1.1.399). Genes: serA (GAU_0195, C1A4S7)
  (2R)-3-phosphoglycerate + NAD(+) = 3-phosphooxypyruvate + NADH + H(+) [RHEA:12641]
  (R)-2-hydroxyglutarate + NAD(+) = 2-oxoglutarate + NADH + H(+) [RHEA:49612]
